# Photosynthesis > photophosphorylation > photosystem I > assembly and maintenance > assembly factor (Y3IP1)

Organism: Glycine max
Source: MapMan bin assignment (PLAZA 5.0)

Genes assigned to this bin (2):
- LOC100779639 (ycf3-interacting protein 1, chloroplastic)
- LOC100816881 (uncharacterized LOC100816881)

Identifier: 1.1.4.3.6
Parent bin: Photosynthesis > photophosphorylation > photosystem I > assembly and maintenance
